A KEGG organism pathway
Organism: Halomonas qinghailakensis (Prokaryotes > Bacteria > other Gammaproteobacteria > Halomonas)
The steps and any description are KEGG's general ones. This genome's genes are matched to them by orthology.
Only part of this genome's gene assignments is listed here.

Reactions:
3-Cyano-L-alanine => gamma-Glutamyl-beta-cyanoalanine. 3-Cyano-L-alanine + L-Glutamate <=> gamma-Glutamyl-beta-cyanoalanine + H2O (R03970, EC 2.3.2.2). Catalysed by gamma-glutamyltranspeptidase / glutathione hydrolase: M0220_03500, ggt (M0220_17220).
3-Aminopropiononitrile => gamma-Glutamyl-beta-aminopropiononitrile. 3-Aminopropiononitrile + L-Glutamate <=> gamma-Glutamyl-beta-aminopropiononitrile + H2O (R03971, EC 2.3.2.2). Catalysed by gamma-glutamyltranspeptidase / glutathione hydrolase: M0220_03500, ggt.

The pathway described above: Cyanoamino acid metabolism - Halomonas qinghailakensis
KEGG pathway hqn00460
Class: Metabolism > Metabolism of other amino acids
